# Mycolic acid biosynthesis - Buchananella felis
KEGG pathway bfy00074
Organism: Buchananella felis (Prokaryotes > Bacteria > Actinomycetota > Buchananella)
Projected from a reference pathway through KEGG orthologs, so not all of it need apply to this organism.
Only part of this genome's gene assignments is listed here.
Class: Metabolism > Lipid metabolism

Mycolic acids are alpha-alkyl, beta-hydroxy long-chain fatty acids, which are essential components of the cell walls of mycobacteria and related bacteria such as Nocardia and Rhodococcus. The structures of mycolic acids are composed of a meromycolic chain and an alpha-branch. Functional groups and carbon chain lengths vary depending on the genus, species and strain levels of bacteria. Corynebacteria also synthesize mycolic acids, called corynomycolic acids, which are shorter and less modified than mycobacterial mycolic acids. In mycobacteria, the biosynthetic pathway starts with de novo synthesis and elongation of fatty acids by FAS I and FAS II, respectively. FAS II products undergo further elongation, desaturation and modification to produce meromycolic acids, while carboxylation of very-long-chain acyl-CoA further elongated by FAS I yields carboxyacyl-CoA (alpha-branch). Mycolic beta-ketoester formed by condensation of the activated meromycolic chain and the carboxylated acyl chain, upon reduction, leads to the mature mycolate, TMM (trehalose monomycolate). Mycolyltransferase (Ag85) then catalyzes the transfer of a mycolate from TMM to the cell wall arabinogalactan and to other TMMs to form mAGP and TDM (trehalose dimycolate), respectively.

Reactions
- Long-chain trans-2-enoyl-[acyl-carrier protein] => Long-chain acyl-[acyl-carrier protein]. Long-chain acyl-[acyl-carrier protein] + NAD+ <=> Long-chain trans-2-enoyl-[acyl-carrier protein] + NADH + H+ (R13261, EC 1.3.1.118). Catalysed by meromycolic acid enoyl-[acyl-carrier protein] reductase: fabI (ABYF36_00195).
- Very-long-chain trans-2-enoyl-[acyl-carrier protein] => Very-long-chain acyl-[acyl-carrier protein]. Very-long-chain acyl-[acyl-carrier protein] + NAD+ <=> Very-long-chain trans-2-enoyl-[acyl-carrier protein] + NADH + H+ (R13265, EC 1.3.1.118). Catalysed by meromycolic acid enoyl-[acyl-carrier protein] reductase: fabI.
- Ultra-long-chain mono-unsaturated trans-2-enoyl-[acyl-carrier protein] => Ultra-long-chain mono-unsaturated acyl-[acyl-carrier protein]. Ultra-long-chain mono-unsaturated acyl-[acyl-carrier protein] + NAD+ <=> Ultra-long-chain mono-unsaturated trans-2-enoyl-[acyl-carrier protein] + NADH + H+ (R13269, EC 1.3.1.118). Catalysed by meromycolic acid enoyl-[acyl-carrier protein] reductase: fabI.
- Ultra-long-chain di-unsaturated trans-2-enoyl-[acyl-carrier protein] => Ultra-long-chain di-unsaturated acyl-[acyl-carrier protein]. Ultra-long-chain di-unsaturated acyl-[acyl-carrier protein] + NAD+ <=> Ultra-long-chain di-unsaturated trans-2-enoyl-[acyl-carrier protein] + NADH + H+ (R13273, EC 1.3.1.118). Catalysed by meromycolic acid enoyl-[acyl-carrier protein] reductase: fabI.
- Very-long-chain acyl-CoA => Very-long-chain alpha-carboxyacyl-CoA. ATP + Very-long-chain acyl-CoA + HCO3- <=> ADP + Orthophosphate + Very-long-chain alpha-carboxyacyl-CoA (R13256, EC 6.4.1.-). Catalysed by propionyl-CoA/long-chain acyl-CoA carboxylase carboxyl transferase subunit: ABYF36_02295.
